AGORA2 Coprobacillus sp 8 2 54BFAA: Urea cycle
Organism: Coprobacillus sp 8 2 54BFAA
7 reactions and 8 genes.

reaction | equation | compartment | EC | gene rule | PMID
N-acetylglutamate synthase | Acetyl-CoA + L-glutamate -> N-acetyl-L-glutamate(2-) + CoA + H+ | cytosol | 2.3.1.1 | HMPREF0978_RS02575 or HMPREF0978_RS05900 or HMPREF0978_RS16830 | -
Acetylornithine deacetylase, reversible | N(2)-acetyl-L-ornithine + H2O <-> Acetate + Ornithine | cytosol | 3.5.1.14, 3.5.1.16 | HMPREF0978_RS15595 | -
ornithine carbamoyltransferase | Carbamoyl phosphate + Ornithine <-> L-citrulline + H+ + phosphate | cytosol | 2.1.3.3 | HMPREF0978_RS02490 | -
N-acetyl-g-glutamyl-phosphate reductase | 2-acetamido-5-oxopentanoate + NADP+ + phosphate <-> N-acetyl-L-gamma-glutamyl phosphate(3-) + H+ + NADPH | cytosol | 1.2.1.38 | HMPREF0978_RS02570 | -
Arginase | L-arginine + H2O -> Ornithine + Urea | cytosol | 3.5.3.1 | HMPREF0978_RS10070 | -
L-Glutamate 5-Semialdehyde Dehydratase (Spontaneous) | L-Glutamate 5-semialdehyde -> 1-Pyrroline-5-carboxylate + H2O + H+ | cytosol | - | - | -
Spermidine Synthase | S-Adenosylmethioninamine + Putrescine -> 5-Methylthioadenosine + H+ + Spermidine | cytosol | 2.5.1.16 | HMPREF0978_RS12460 | -

Genes: HMPREF0978_RS02575, HMPREF0978_RS05900, HMPREF0978_RS16830, HMPREF0978_RS15595, HMPREF0978_RS02570, HMPREF0978_RS10070, HMPREF0978_RS02490, HMPREF0978_RS12460